MapMan bin: Vesicle trafficking > ER export trafficking > Coat protein II (COPII) coatomer machinery > coat protein complex > Sec23/24 cargo adaptor subcomplex > component Sec23
Species: Olea europaea
Database: MapMan bin assignment (PLAZA 5.0)
Identifier: 22.1.1.1.3.1
Parent bin: Vesicle trafficking > ER export trafficking > Coat protein II (COPII) coatomer machinery > coat protein complex > Sec23/24 cargo adaptor subcomplex

Genes assigned to this bin (5):
Oeu024954.3 Oeu032609.1 Oeu032769.3 Oeu034312.1 Oeu056445.2
